One subsystem of EMBL GEMs Pseudoalteromonas spongiae UST010723 006, a genome-scale metabolic model of Pseudoalteromonas spongiae UST010723 006: 39 reactions and 39 genes.
The model file names no subsystems; reactions are grouped by the subsystem or pathway that their identifiers have in BiGG, VMH, KEGG or MetaCyc, so a group may be only a fragment of its pathway.

- 4-Aminobutanoate + 2-Oxoglutarate → L-Glutamate + Succinic semialdehyde in the cytosol. 4-aminobutyrate transaminase (EC 2.6.1.19), encoded by WP_010560713.1.
- Acetyl-CoA + L-Glutamate → N-Acetyl-L-glutamate + CoA + H+ in the cytosol. N-acetylglutamate synthase (EC 2.3.1.1), no gene assigned.
- N-Acetyl-L-glutamate + ATP → N-Acetyl-L-glutamyl 5-phosphate + ADP in the cytosol. Acetylglutamate kinase (EC 2.7.2.8), encoded by WP_010560868.1.
- N-Acetyl-L-glutamate 5-semialdehyde + NADP+ + Phosphate ⇌ N-Acetyl-L-glutamyl 5-phosphate + H+ + NADPH in the cytosol. N-acetyl-g-glutamyl-phosphate reductase (EC 1.2.1.38), encoded by WP_010560869.1.
- N2-Acetyl-L-ornithine + 2-Oxoglutarate ⇌ N-Acetyl-L-glutamate 5-semialdehyde + L-Glutamate in the cytosol. Acetylornithine transaminase (EC 2.6.1.11), encoded by WP_010559223.1 or WP_010562127.1.
- N-Acetyl-L-glutamate 5-semialdehyde + H2O → Acetate + L-Glutamate 5-semialdehyde in the cytosol. N-acetylornithine deacetylase, encoded by WP_010560870.1.
- L-Glutamate 5-semialdehyde → 1-Pyrroline-5-carboxylate + H+ + H2O in the cytosol. L-glutamate 5-semialdehyde dehydratase (spontaneous), spontaneous (no gene).
- 1-Pyrroline-5-carboxylate + 2 H2O + NAD+ → L-Glutamate + H+ + NADH in the cytosol. 1-pyrroline-5-carboxylate dehydrogenase (EC 1.5.1.12), encoded by WP_010561013.1.
- ATP + L-Glutamate → ADP + L-Glutamate 5-phosphate in the cytosol. Glutamate 5-kinase (EC 2.7.2.11), encoded by WP_010560972.1.
- L-Glutamate 5-phosphate + H+ + NADPH → L-Glutamate 5-semialdehyde + NADP+ + Phosphate in the cytosol. Glutamate-5-semialdehyde dehydrogenase (EC 1.2.1.41), encoded by WP_010560971.1.
- 1-Pyrroline-5-carboxylate + 2 H+ + NADPH → NADP+ + L-Proline in the cytosol. Pyrroline-5-carboxylate reductase (EC 1.5.1.2), encoded by WP_010561721.1.
- FAD + L-Proline → 1-Pyrroline-5-carboxylate + FADH2 + H+ in the cytosol. Proline dehydrogenase (EC 1.5.99.8), encoded by WP_010561013.1.
- H2O + NAD+ + Succinic semialdehyde → 2 H+ + NADH + Succinate in the cytosol. Succinate-semialdehyde dehydrogenase (NAD) (EC 1.2.1.24), encoded by WP_010562072.1.
- H2O + NADP+ + Succinic semialdehyde → 2 H+ + NADPH + Succinate in the cytosol. Succinate-semialdehyde dehydrogenase (NADP) (EC 1.2.1.79), encoded by WP_010561664.1 or WP_010562072.1.
- N2-Acetyl-L-ornithine + H2O → Acetate + Ornithine in the cytosol. Acetylornithine deacetylase (EC 3.5.1.16), encoded by WP_010560870.1.
- Carbamoyl phosphate + Ornithine ⇌ L-Citrulline + H+ + Phosphate in the cytosol. Ornithine carbamoyltransferase (EC 2.1.3.3), encoded by WP_010560867.1.
- L-Aspartate + ATP + L-Citrulline → AMP + N(omega)-(L-Arginino)succinate + H+ + Diphosphate in the cytosol. Argininosuccinate synthase (EC 6.3.4.5), encoded by WP_010560865.1 or WP_010560866.1.
- N(omega)-(L-Arginino)succinate ⇌ L-Arginine + Fumarate in the cytosol. Argininosuccinate lyase (EC 4.3.2.1), encoded by WP_010560865.1.
- L-Arginine + H+ → Agmatine + CO2 in the cytosol. Arginine decarboxylase (EC 4.1.1.19), encoded by WP_010559639.1 or WP_010561445.1.
- Agmatine + H2O → Putrescine + Urea in the cytosol. Agmatinase (EC 3.5.3.11), encoded by WP_010559124.1 or WP_010559638.1.
- S-Adenosylmethioninamine + Putrescine → 5-Methylthioadenosine + H+ + Spermidine in the cytosol. Spermidine synthase (EC 2.5.1.16), encoded by WP_010561444.1.
- 5-Methylthioadenosine + H2O → 5-Methylthio-D-ribose + Adenine in the cytosol. Methylthioadenosine nucleosidase (EC 3.2.2.9), encoded by WP_010559612.1.
- 5-Methylthio-D-ribose + ATP → ADP + H+ + 5-Methylthio-5-deoxy-D-ribose 1-phosphate in the cytosol. 5-methylthioribose kinase (EC 2.7.1.100), encoded by WP_010558256.1.
- 5-Methylthio-5-deoxy-D-ribose 1-phosphate ⇌ 5-Methylthio-5-deoxy-D-ribulose 1-phosphate in the cytosol. 5-methylthioribose-1-phosphate isomerase (EC 5.3.1.23), encoded by WP_010558255.1.
- 5-Methylthio-5-deoxy-D-ribulose 1-phosphate → H2O + 2,3-diketo-5-methylthio-1-phosphopentane in the cytosol. 5-Methylthio-5-deoxy-D-ribulose 1-phosphate dehydratase (EC 4.2.1.109), encoded by WP_010558251.1.
- 3 H2O + 2,3-diketo-5-methylthio-1-phosphopentane → Formate + 6 H+ + Phosphate + 2-keto-4-methylthiobutyrate in the cytosol. 2 3 diketo 5 methylthio 1 phosphopentane degradation reaction, no gene assigned.
- ATP + Reduced glutathione + Spermidine → ADP + Glutathionylspermidine + H+ + Phosphate in the cytosol. Glutathionylspermidine synthetase (EC 6.3.1.8, 6.3.1.9), encoded by WP_010558719.1.
- Glutathionylspermidine + H2O → Reduced glutathione + Spermidine in the cytosol. Glutathionylspermidine amidase (EC 3.5.1.-, 3.5.1.78), encoded by WP_010558719.1.
- L-Arginine + Succinyl-CoA → CoA + H+ + N2-Succinyl-L-arginine in the cytosol. Arginine succinyltransferase (EC 2.3.1.109), encoded by WP_010562126.1.
- 2 H+ + 2 H2O + N2-Succinyl-L-arginine → CO2 + 2 Ammonium + N2-Succinyl-L-ornithine in the cytosol. Succinylarginine dihydrolase (EC 3.5.3.23), encoded by WP_010559223.1 or WP_010559548.1.
- 2-Oxoglutarate + N2-Succinyl-L-ornithine → L-Glutamate + N2-Succinyl-L-glutamate 5-semialdehyde in the cytosol. Succinylornithine transaminase (EC 2.6.1.81), encoded by WP_010559223.1 or WP_010562127.1.
- H2O + NAD+ + N2-Succinyl-L-glutamate 5-semialdehyde → 2 H+ + NADH + N2-Succinyl-L-glutamate in the cytosol. Succinylglutamic semialdehyde dehydrogenase (EC 1.2.1.71), encoded by WP_010562125.1.
- H2O + N2-Succinyl-L-glutamate → L-Glutamate + Succinate in the cytosol. Succinylglutamate desuccinylase (EC 3.5.1.96), encoded by WP_010560159.1.
- Ornithine → Ammonium + L-Proline in the cytosol. Ornithine cyclodeaminase (EC 4.3.1.12), encoded by WP_010561543.1.
- H+ + Ornithine → CO2 + Putrescine in the cytosol. Ornithine Decarboxylase (EC 4.1.1.17), encoded by WP_040642794.1.
- S-Adenosyl-L-methionine + H+ → S-Adenosylmethioninamine + CO2 in the cytosol. Adenosylmethionine decarboxylase (EC 4.1.1.50), encoded by WP_010562122.1.
- H2O + L-Prolinylglycine → Glycine + L-Proline in the cytosol. Aminopeptidase (pro-gly), encoded by WP_010559570.1 or WP_010560014.1 or WP_010560497.1 or WP_010560986.1.
- L-Arginine + H+ → Agmatine + CO2 in the periplasm. Arginine decarboxylase (EC 4.1.1.19), encoded by WP_010559639.1.
- 2 ATP + L-Glutamine + H2O + Bicarbonate → 2 ADP + Carbamoyl phosphate + L-Glutamate + 2 H+ + Phosphate in the cytosol. Carbamoyl-phosphate synthase (glutamine-hydrolysing) (EC 6.3.5.5), encoded by WP_010558847.1 or WP_010558848.1 or WP_010561800.1 or (WP_010558847.1 and WP_010558848.1).

Genes: WP_010560713.1, WP_010560868.1, WP_010560870.1, WP_010559223.1, WP_010562127.1, WP_010562122.1, WP_010559124.1, WP_010559638.1, WP_010560869.1, WP_010559570.1, WP_010560014.1, WP_010560497.1, WP_010560986.1, WP_010559639.1, WP_010561445.1, WP_010560865.1, WP_010560866.1, WP_010562126.1, WP_010558847.1, WP_010558848.1, WP_010561800.1, WP_010560971.1, WP_010560972.1, WP_010558719.1, WP_010558251.1, WP_010559612.1, WP_010558255.1, WP_010558256.1, WP_010560867.1, WP_010561543.1, WP_040642794.1, WP_010561013.1, WP_010561721.1, WP_010559548.1, WP_010560159.1, WP_010562125.1, WP_010561444.1, WP_010562072.1, WP_010561664.1

Subsystem: Arginine and proline metabolism